Regulon: PK18312.1 targets
Species: Cannabis sativa
Database: PlantRegMap
Method: promoter scan with the factor's binding motif, no further support

Genes with the motif in their promoter (685):
PK17874.2, PK18109.1_4, PK05694.1_2, PK02691.7, PK05393.1, PK07207.1_2, PK05867.1, PK14975.1_4, PK29585.1_3, PK07058.2, PK19240.1_2, PK00251.1, PK14957.2, PK19971.1_2, PK01194.2, PK19813.1, PK02193.1, PK21830.1_4, PK01102.1_4, PK25831.1, PK10179.1, PK24135.1, PK10865.2, PK23995.2_2, PK28418.1_59,
PK16769.2_2, PK07823.1_2, PK16299.1_322, PK01337.1, PK12003.1_2, PK10351.1_2, PK07565.1_2, PK19902.1, PK16795.1, PK06801.2, PK00172.3, PK20311.1_2, PK17352.1_3, PK01357.1_2, PK24458.1_2, PK03208.1, PK09349.1, PK26903.1, PK10927.1_3, PK21063.1, PK12275.5, PK27070.1_423, PK29475.1, PK11339.1, PK05130.1_2,
PK04758.1_3, PK16384.1_2, PK14194.2, PK27678.1, PK28767.1_2, PK22014.2_3, PK15996.2, PK25073.1_2, PK11588.1, PK26878.1_2, PK26227.1, PK11404.1_2, PK10548.1, PK05871.1_3, PK08607.4, PK01023.14_145, PK25341.1_3, PK03429.5_2, PK00172.1_2, PK17352.2_2, PK28448.1, PK16299.1_286, PK17849.1, PK17574.1, PK00911.3_2,
PK03346.2, PK00275.1_6, PK18743.1, PK06499.2_2, PK09366.1, PK18205.2, PK27141.1, PK18587.1_16, PK18336.4, PK05939.1, PK06445.1_4, PK24510.1_3, PK14548.1_48, PK29009.1, PK24005.1, PK07433.1, PK01501.1_2, PK27141.1_4, PK22728.1, PK12709.1, PK25785.2, PK18359.1, PK15846.1, PK09185.1, PK13162.1,
PK12024.1_2, PK18205.2_2, PK02315.1_3, PK23177.1_3, PK14296.1, PK09349.1_2, PK29271.1, PK11721.1_4, PK16489.1, PK09363.1_3, PK08077.1_2, PK06949.1, PK05266.1, PK22688.1_2, PK27070.1_585, PK19674.7_2, PK04546.1, PK03716.1, PK22887.2_2, PK12024.1, PK00750.1, PK05664.1_2, PK10617.1, PK14548.1_28, PK21920.1_2,
PK03628.1, PK16566.1_3, PK03195.1_2, PK20130.1, PK18067.1_3, PK29166.1_3, PK26224.1, PK20893.1, PK26672.1, PK09861.1_12, PK13405.1_3, PK05988.1, PK13532.1_2, PK03346.1, PK05535.1_3, PK06605.1, PK05393.1_2, PK07867.4, PK03734.1, PK22632.2, PK01727.1, PK00547.1, PK14069.1_3, PK00547.1_5, PK27070.1_517,
PK12375.1, PK14451.1_2, PK10556.3, PK28779.1, PK02868.1_3, PK00898.1_3, PK15046.1_3, PK07932.1, PK18860.2_5, PK13800.1_2, PK15010.1, PK17241.2, PK16769.1, PK11588.1_2, PK05752.2, PK21750.1_4, PK14975.1_2, PK17783.3, PK14548.1_4, PK09066.1_2, PK13653.2_3, PK25927.1, PK24434.2_2, PK21144.2, PK27424.1_2,
PK10613.3, PK14548.1_31, PK28767.1_3, PK07857.1_2, PK02052.2, PK28683.1_2, PK09901.1_2, PK02838.3_2, PK13336.1_4, PK26312.1, PK05582.1_3, PK14548.1_47, PK15966.1_2, PK03330.1, PK10239.1_4, PK12003.1_3, PK08592.1, PK09887.1, PK03431.1_2, PK06883.1_5, PK11902.2_7, PK02039.2_3, PK14684.4_3, PK10305.1_2, PK15010.1_2,
PK17733.1, PK12207.1_2, PK10927.1, PK14038.1, PK27210.1, PK09160.1_3, PK12567.1_3, PK29427.1_2, PK05142.1, PK07850.1_2, PK07128.1_6, PK02677.2_55, PK01194.2_2, PK22825.1_4, PK13682.1_3, PK17443.1, PK01719.1_3, PK16379.1_3, PK07857.1, PK01357.1_3, PK13500.1, PK18860.1_11, PK02611.1_3, PK07454.1, PK16897.4,
PK09653.7, PK28477.1_2, PK06262.1, PK01970.1_62, PK02039.2_2, PK01501.1, PK17088.1, PK03330.1_2, PK21712.1, PK07388.1_4, PK13820.2_4, PK17367.1_5, PK14548.1_35, PK11339.1_2, PK19778.1, PK03716.1_2, PK13746.1, PK04627.1, PK16593.1, PK00370.1, PK11490.1, PK20326.1, PK12263.2, PK01337.1_2, PK27851.1,
PK05752.2_2, PK10728.1_3, PK09642.1_4, PK06200.1_2, PK14892.1, PK07269.2, PK14548.1_41, PK01075.1, PK11407.1_2, PK16299.1_16, PK04585.1_2, PK17591.1, PK19110.1, PK23384.2, PK06770.2, PK29475.1_2, PK02868.1_2, PK13532.1_3, PK16542.1_3, PK09653.8, PK01413.4, PK12263.1, PK06605.1_2, PK00010.1, PK24510.1_4,
PK18860.2_9, PK01190.4, PK08623.1_2, PK15811.2_2, PK07823.1, PK11958.1, PK00872.4, PK16906.1_9, PK09812.2, PK10239.2_2, PK23995.2, PK08845.1, PK13753.1_2, PK28686.1_2, PK02598.2_2, PK05197.3_2, PK09454.1_2, PK09371.1, PK01480.1_3, PK09291.1_2, PK19083.1, PK06717.1, PK13582.5, PK13405.1_2, PK11503.1,
PK19707.1, PK13746.1_2, PK26771.1, PK13268.1_7, PK18860.2, PK12769.2_2, PK05380.1_2, PK16299.1_80, PK09959.1_2, PK11285.4_2, PK14548.1_7, PK20546.1, PK25468.1, PK10551.2_2, PK12567.1_4, PK13041.1_4, PK14538.1_2, PK02278.3, PK00911.3, PK16849.1, PK00505.1, PK00967.2_2, PK19813.1_5, PK00172.1, PK06605.1_3,
PK09620.1_2, PK09781.2, PK07558.1_4, PK28779.1_2, PK15996.12, PK11130.2, PK17754.1, PK25376.1_2, PK15462.1, PK09425.1_3, PK01448.1_3, PK09371.1_2, PK00212.1, PK09185.1_2, PK06987.1, PK23332.1, PK27679.1_3, PK12728.2, PK17428.1_17, PK10213.2, PK04655.1, PK06985.2_2, PK17428.1_16, PK17967.1_2, PK19952.2_2,
PK16769.2, PK11285.4, PK21750.1_2, PK18860.2_3, PK01604.1_3, PK02987.2_91, PK02535.3, PK01366.1, PK28696.1_2, PK11216.2, PK15207.1_3, PK14038.3_2, PK20082.1, PK04275.3, PK03429.4_3, PK07693.1, PK27925.1_3, PK10551.2, PK16973.1, PK09653.1, PK10662.2, PK15568.1, PK07514.2, PK17889.1_4, PK13653.2_4,
PK21580.1_3, PK18860.2_2, PK03310.1, PK01869.1_2, PK04275.3_2, PK07207.1, PK10712.4_2, PK16351.1_2, PK11209.1, PK14548.1_6, PK02928.1, PK24834.2_2, PK20268.1_2, PK07558.1, PK23691.1, PK10714.1, PK00374.3_2, PK00531.1, PK09653.7_2, PK03194.1, PK25061.1, PK01480.1_4, PK26117.1, PK01782.1, PK01464.1,
PK28976.1_2, PK19831.1, PK09454.1, PK01360.2, PK16299.1_81, PK16051.1_3, PK02611.1_11, PK21382.1, PK03965.1_2, PK01190.3, PK26783.1_2, PK16341.1, PK09266.1_3, PK25637.1_2, PK16299.1_25, PK15657.1_2, PK01347.1_5, PK21712.1_6, PK21735.1, PK10548.1_2, PK29009.1_2, PK14548.1_33, PK02052.1, PK14548.1_20, PK21894.1,
PK01360.1, PK11786.1, PK19210.1, PK26658.1, PK29571.1, PK05130.1_3, PK15421.1, PK13789.1, PK22825.2, PK07194.1, PK14548.1_46, PK10571.1, PK13800.1, PK16778.1_2, PK11613.1, PK19674.7, PK10351.1_3, PK04542.1, PK26451.1, PK02183.1, PK10617.1_2, PK09185.1_3, PK12818.10, PK03040.1, PK27624.2,
PK24834.2, PK00512.1_3, PK14380.1_3, PK08889.2, PK00547.1_3, PK09796.2, PK19401.1, PK25785.1, PK07883.1_4, PK13336.1, PK16299.1_122, PK09642.1_2, PK26033.1_2, PK23829.1, PK08333.1, PK16906.3, PK14548.1_10, PK01301.1, PK00348.1_3, PK11584.1, PK18492.1_2, PK19813.3, PK14981.1_3, PK17655.2, PK27986.1_2,
PK05067.1, PK15811.2, PK27548.1, PK14548.1_12, PK18966.1, PK24631.1, PK09959.1, PK16704.1, PK03628.1_2, PK28465.1, PK14548.1_21, PK14630.2, PK20177.1_2, PK03560.1, PK11216.2_2, PK02932.1_25, PK14548.1_50, PK09901.1, PK16299.1_376, PK22276.1, PK29587.1, PK11216.1_5, PK16299.1_343, PK16299.1_90, PK20762.1_2,
PK28477.1, PK06770.1, PK14548.1_11, PK07600.1, PK22681.1_3, PK14253.2, PK09653.8_2, PK16341.1_2, PK15010.1_3, PK16299.1_188, PK20363.1, PK05721.1, PK17428.1_18, PK18285.1_2, PK18018.5, PK26903.1_2, PK01719.1, PK12291.1, PK26297.1_2, PK25597.1, PK14548.1_26, PK01023.14_106, PK14984.1, PK16299.1_149, PK11683.1,
PK14073.1, PK23177.1_2, PK01038.5, PK01357.1, PK02758.2, PK27969.1, PK14548.1_9, PK10470.1, PK09716.2, PK17367.1_4, PK11158.2_4, PK29782.1, PK06883.1_4, PK25655.1_2, PK07105.1, PK27615.1, PK23622.1, PK17880.1, PK14546.1, PK11854.1_2, PK29427.1_3, PK17874.1_2, PK16299.1_348, PK29864.1_3, PK13280.12,
PK09989.1_4, PK06949.1_2, PK07514.1, PK21740.1_3, PK07454.2, PK07693.1_2, PK20318.1, PK07892.1_2, PK03195.2_2, PK14548.1_18, PK05266.2, PK10755.1, PK00370.1_2, PK11821.1_5, PK08794.4, PK11902.1_8, PK07850.1_3, PK14892.1_2, PK24854.1, PK13849.1, PK28976.1, PK02315.1_4, PK18873.1_3, PK16351.1, PK24510.1,
PK09363.1_2, PK17443.2, PK18347.1, PK16489.1_2, PK18860.1_21, PK20893.1_2, PK00004.1, PK16778.2_3, PK18860.1_12, PK27424.1, PK21728.1_3, PK17022.1, PK14080.1, PK16299.1_40, PK13069.1_2, PK26297.1, PK16384.1, PK03407.1_2, PK27833.1, PK20926.1, PK16778.1_3, PK25518.1, PK14684.4, PK19952.1_2, PK28672.1,
PK22978.1, PK11239.1, PK29587.1_2, PK11216.1_3, PK08889.1, PK14548.1_44, PK20177.1_3, PK26783.1, PK24240.1_3, PK18088.1, PK00238.2_3, PK14630.2_2, PK29014.1_2, PK05380.1, PK28743.1, PK06614.4_181, PK14038.3, PK00106.4_2, PK12194.1_2, PK24250.1_2, PK09555.1, PK19604.1_2, PK15766.1_2, PK21340.1, PK00817.1,
PK03372.1, PK16769.1_2, PK19240.1, PK10728.1_2, PK20893.1_3, PK17369.2_2, PK05694.1, PK13820.3_2, PK07433.1_2, PK09979.1_13, PK11569.1, PK07183.1, PK02928.1_2, PK09918.1, PK06200.2_2, PK25376.1, PK04475.1_2, PK21830.1, PK19378.1, PK14548.1_13, PK14548.1_36, PK10343.1, PK18224.1_2, PK03665.1_3, PK12083.1_3,
PK11407.1, PK24458.1, PK02838.7, PK13820.1_4, PK09363.1_4, PK22711.1, PK14380.1, PK22825.1_3, PK09688.1, PK21712.1_3, PK09669.1_2, PK02987.4_103, PK09620.1, PK05303.5, PK28103.1, PK03517.1_2, PK15165.1_3, PK02611.1_12, PK04702.1_49, PK19971.1, PK05281.1_2, PK06985.1_2, PK16884.3, PK14203.1_2, PK18787.1,
PK09620.1_3, PK16241.5, PK06801.1, PK24210.1_6, PK03429.2_2, PK08317.1, PK18497.1, PK06499.2_3, PK20393.1, PK18133.1
